# Lipopolysaccharide biosynthesis - Rickettsia monacensis
KEGG pathway rmc00540
Organism: Rickettsia monacensis (Prokaryotes > Bacteria > Alphaproteobacteria > Rickettsia)
Genes are placed on KEGG's reference pathway by orthology. The organism may not use every step.
Class: Metabolism > Glycan biosynthesis and metabolism

[KDO2-lipid A biosynthesis, Raetz pathway, LpxL-LpxM type (module M00060, partly present)]
Step 1: UDP-N-acetyl-alpha-D-glucosamine => UDP-3-O-(3-hydroxytetradecanoyl)-N-acetylglucosamine. (3R)-3-Hydroxytetradecanoyl-[acyl-carrier protein] + UDP-N-acetyl-alpha-D-glucosamine <=> Acyl-carrier protein + UDP-3-O-(3-hydroxytetradecanoyl)-N-acetylglucosamine (R04567, EC 2.3.1.129). Catalysed by UDP-N-acetylglucosamine acyltransferase: lpxA (RMONA_02205).
Step 2: UDP-3-O-(3-hydroxytetradecanoyl)-N-acetylglucosamine => UDP-3-O-(3-hydroxytetradecanoyl)-D-glucosamine. UDP-3-O-(3-hydroxytetradecanoyl)-N-acetylglucosamine + H2O <=> UDP-3-O-(3-hydroxytetradecanoyl)-D-glucosamine + Acetate (R04587, EC 3.5.1.108). Catalysed by UDP-3-O-[3-hydroxymyristoyl] N-acetylglucosamine deacetylase: lpxC (RMONA_04080).
Step 3: UDP-3-O-(3-hydroxytetradecanoyl)-D-glucosamine => UDP-2,3-bis(3-hydroxytetradecanoyl)glucosamine. UDP-3-O-(3-hydroxytetradecanoyl)-D-glucosamine + (3R)-3-Hydroxytetradecanoyl-[acyl-carrier protein] <=> UDP-2,3-bis(3-hydroxytetradecanoyl)glucosamine + Acyl-carrier protein (R04550, EC 2.3.1.191). Catalysed by UDP-3-O-[3-hydroxymyristoyl] glucosamine N-acyltransferase: lpxD (RMONA_02215).
Step 4: UDP-2,3-bis(3-hydroxytetradecanoyl)glucosamine => Lipid X. UDP-2,3-bis(3-hydroxytetradecanoyl)glucosamine + H2O <=> UMP + Lipid X (R04549, EC 3.6.1.54). Catalysed by UDP-2,3-diacylglucosamine hydrolase: RMONA_03255.
Step 5: UDP-2,3-bis(3-hydroxytetradecanoyl)glucosamine + Lipid X => Lipid A disaccharide. UDP-2,3-bis(3-hydroxytetradecanoyl)glucosamine + Lipid X <=> UDP + Lipid A disaccharide (R04606, EC 2.4.1.182). Catalysed by lipid-A-disaccharide synthase: lpxB (RMONA_04745).
Step 6: Lipid A disaccharide => 2,3,2'3'-Tetrakis(3-hydroxytetradecanoyl)-D-glucosaminyl-1,6-beta-D-glucosamine 1,4'-bisphosphate. ATP + Lipid A disaccharide <=> ADP + 2,3,2'3'-Tetrakis(3-hydroxytetradecanoyl)-D-glucosaminyl-1,6-beta-D-glucosamine 1,4'-bisphosphate (R04657, EC 2.7.1.130). Catalysed by tetraacyldisaccharide 4'-kinase: lpxK (RMONA_03770).
Step 7: 2,3,2'3'-Tetrakis(3-hydroxytetradecanoyl)-D-glucosaminyl-1,6-beta-D-glucosamine 1,4'-bisphosphate => 3-Deoxy-D-manno-octulosonyl-lipid IV(A). 2,3,2'3'-Tetrakis(3-hydroxytetradecanoyl)-D-glucosaminyl-1,6-beta-D-glucosamine 1,4'-bisphosphate + CMP-3-deoxy-D-manno-octulosonate <=> 3-Deoxy-D-manno-octulosonyl-lipid IV(A) + CMP (R04658, EC 2.4.99.12). Catalysed by 3-deoxy-D-manno-octulosonic-acid transferase: waaA (RMONA_02280).
Step 8: 3-Deoxy-D-manno-octulosonyl-lipid IV(A) => KDO2-lipid IVA. 3-Deoxy-D-manno-octulosonyl-lipid IV(A) + CMP-3-deoxy-D-manno-octulosonate <=> KDO2-lipid IVA + CMP (R05074, EC 2.4.99.13). Catalysed by 3-deoxy-D-manno-octulosonic-acid transferase: waaA.
Step 9: KDO2-lipid IVA => Lauroyl-KDO2-lipid IV(A). Dodecanoyl-[acyl-carrier protein] + KDO2-lipid IVA <=> Lauroyl-KDO2-lipid IV(A) + Acyl-carrier protein (R05146, EC 2.3.1.241). Catalysed by Kdo2-lipid IVA lauroyltransferase/acyltransferase: RMONA_03775.
Step 10: Lauroyl-KDO2-lipid IV(A) => KDO2-lipid A. Reaction R05075. No gene is listed for this step.

[Further reactions]
* D-Arabinose 5-phosphate => 3-Deoxy-D-manno-octulosonate 8-phosphate. 3-Deoxy-D-manno-octulosonate 8-phosphate + Orthophosphate <=> Phosphoenolpyruvate + D-Arabinose 5-phosphate + H2O (R03254, EC 2.5.1.55). Catalysed by 2-dehydro-3-deoxyphosphooctonate aldolase (KDO 8-P synthase): kdsA (RMONA_02580).
* 3-Deoxy-D-manno-octulosonate => CMP-3-deoxy-D-manno-octulosonate. CTP + 3-Deoxy-D-manno-octulosonate <=> Diphosphate + CMP-3-deoxy-D-manno-octulosonate (R03351, EC 2.7.7.38). Catalysed by 3-deoxy-manno-octulosonate cytidylyltransferase (CMP-KDO synthetase): kdsB (RMONA_05930).
* Octadecanoyl-[acyl-carrier protein] + H. pylori KDO2-lipid IVA <=> Stearoyl-KDO2-lipid IVA + Acyl-carrier protein (R12193, EC 2.3.1.-). Catalysed by Kdo2-lipid IVA lauroyltransferase/acyltransferase: RMONA_03775.
* D-Arabinose 5-phosphate <=> D-Ribulose 5-phosphate (R01530, EC 5.3.1.13). Catalysed by arabinose-5-phosphate isomerase: kdsD (RMONA_06795).
* 3-Deoxy-D-manno-octulosonyl-lipid IV(A) + CMP-3-deoxy-D-manno-octulosonate <=> Di[3-deoxy-D-manno-octulosonyl]-lipid IV(A) + CMP (R06285, EC 2.4.99.13). Catalysed by 3-deoxy-D-manno-octulosonic-acid transferase: waaA.
